Organism: Mucuna pruriens. Proteins placed by automatic annotation (unreviewed entries).

Sub-pathway: 2-oxobutanoate from L-threonine
Step 1 of 1: threonine ammonia-lyase (EC 4.3.1.19). Genes: OMR1 (CR513_54000, A0A371EM67)
  L-threonine = 2-oxobutanoate + NH4(+) [RHEA:22108]

Sub-pathway: L-isoleucine from 2-oxobutanoate
Step 1 of 4: acetolactate synthase (EC 2.2.1.6). Genes: CR513_47110 (A0A371F4R8)
  2 pyruvate + H(+) = (2S)-2-acetolactate + CO2 [RHEA:25249]
Step 2 of 4: ketol-acid reductoisomerase (NADP(+)) (EC 1.1.1.86); ketol-acid reductoisomerase [NAD(P)(+)] (EC 1.1.1.383). Genes: PGAAIR (CR513_62305, A0A371E0R5), PGAAIR (CR513_46059, A0A371F7F6)
  (2R)-2,3-dihydroxy-3-methylbutanoate + NADP(+) = (2S)-2-acetolactate + NADPH + H(+) [RHEA:22068]
  (2R,3R)-2,3-dihydroxy-3-methylpentanoate + NADP(+) = (S)-2-ethyl-2-hydroxy-3-oxobutanoate + NADPH + H(+) [RHEA:13493]
Step 3 of 4: dihydroxy-acid dehydratase (EC 4.2.1.9). Genes: DHAD (CR513_54303, A0A371ELF4)
  (2R,3R)-2,3-dihydroxy-3-methylpentanoate = (S)-3-methyl-2-oxopentanoate + H2O [RHEA:27694]
  (2R)-2,3-dihydroxy-3-methylbutanoate = 3-methyl-2-oxobutanoate + H2O [RHEA:24809]

Not placed at a step:
Other members. Genes: CR513_28816 (A0A371GFW4)

Pathway: L-isoleucine biosynthesis (amino-acid biosynthesis) in Mucuna pruriens.
